L-alanine degradation via transaminase pathway in Fusarium fujikuroi IMI 58289

Class: Amino-acid degradation. Proteins placed by automatic annotation (unreviewed entries).

Other members. Genes: FFUJ_06068 (S0E5G5)
